Organism: Drosophila melanogaster
Category: Metabolite Pathway / Metabolic
Propagated by homology from PW031290

Summary:
Androstenedione is an endogenous weak androgen steroid hormone that is a precursor of testosterone and other androgens, as well as of estrogens like estrone . Its metabolism occurs primarily in the endoplasmic reticulum (membrane-associated enzymes are coloured dark green in the image). Conversion of androstenedione to testosterone requires the enzyme testosterone 17-beta-dehydrogenase 3. Conversion of androstenedione to estrone involves three successive reactions catalyzed by the enzyme aromatase (cytochrome P450 19A1). Androstenedione can also be converted into etiocholanolone glucuronide, androsterone glucuronide, and adrenosterone. The three-reaction subpathway to synthesize etiocholanolone glucuronide begins with the enzyme 3-oxo-5-beta-steroid 4-dehydrogenase catalyzing the conversion of androstenedione to etiocholanedione. This is followed by the conversion of etiocholanedione to etiocholanolone which is catalyzed by aldo-keto reductase family 1 member C4. Lastly, the large membrane-associated multimer UDP-glucuronosyltransferase 1-1 catalyzes the conversion of etiocholanolone to etiocholanolone glucuronide. The three-reaction subpathway to synthesize androsterone glucuronide begins with the conversion of androstenedione to androstanedione via 3-oxo-5-alpha-steroid 4-dehydrogenase 1. Anstrostanedione is then converted into androsterone via aldo-keto reductase family 1 member C4. The last reaction to form androsterone glucuronide is catalyzed by the large multimer UDP-glucuronosyltransferase 1-1. The two-reaction subpathway to synthesize adrenosterone begins in the mitochondrial inner membrane where androstenedione is first converted into 11beta-hydroxyandrost-4-ene-3,17-dione by the enzyme cytochrome P450 11B1. Following transport to the endoplasmic reticulum, 11beta-hydroxyandrost-4-ene-3,17-dione is converted into adrenosterone via corticosteroid 11-beta-dehydrogenase isozyme 1.

Reactions and transport:
1. NAD + Testosterone <=> Hydrogen Ion + NADH + Androstenedione; enzyme: RH59310p (spidey); EC 1.1.1.64; in Endoplasmic Reticulum
2. Reduced flavoprotein + Oxygen + Androstenedione => Water + Oxidized flavoprotein + 19-Hydroxyandrost-4-ene-3,17-dione; enzyme: Cytochrome P450 4d2 (Cyp4d2); EC 1.14.14.14; in Endoplasmic Reticulum
3. Oxygen + 19-Hydroxyandrost-4-ene-3,17-dione + Reduced flavoprotein => 19-Oxoandrost-4-ene-3,17-dione + 2 Water + Oxidized flavoprotein; enzyme: Cytochrome P450 4d2 (Cyp4d2); EC 1.14.14.14; in Endoplasmic Reticulum Membrane
4. 19-Oxoandrost-4-ene-3,17-dione + Oxygen + Reduced flavoprotein => Water + Formic acid + Oxidized flavoprotein + Estrone; enzyme: Cytochrome P450 4d2 (Cyp4d2); EC 1.14.14.14; in Endoplasmic Reticulum Membrane
5. Androstenedione + NADPH + Hydrogen Ion => Androstanedione + NADP; in Endoplasmic Reticulum Membrane
6. Hydrogen Ion + NADH + Androstanedione => NAD + Androsterone; enzyme: CG6084, isoform A (34F4T); EC 1.1.1.50; in Cytosol
7. Uridine diphosphate glucuronic acid + Androsterone => Androsterone glucuronide + Uridine 5'-diphosphate; enzyme: UDP-glucuronosyltransferase 1-1 (Ugt49B2, shv, Cyp1, wbl, Hsc70-3, tw, Pdi, CaBP1); EC 2.4.1.17; in Endoplasmic Reticulum Membrane
8. 2 Hydrogen Ion + 2 Reduced adrenal ferredoxin + Oxygen + Androstenedione => Water + 11b-Hydroxyandrost-4-ene-3,17-dione + 2 Oxidized adrenal ferredoxin; enzyme: Probable cytochrome P450 12c1, mitochondrial (Cyp12c1); in Mitochondrial Inner Membrane
9. Transport: 11b-Hydroxyandrost-4-ene-3,17-dione [Mitochondrial Inner Membrane] => 11b-Hydroxyandrost-4-ene-3,17-dione [Endoplasmic Reticulum Membrane]
10. 11b-Hydroxyandrost-4-ene-3,17-dione + NADP => Adrenosterone + NADPH + Hydrogen Ion; enzyme: Corticosteroid 11-beta-dehydrogenase isozyme 1 (CG7601); in Endoplasmic Reticulum Membrane
11. Androstenedione + Hydrogen Ion + NADPH => Etiocholanedione + NADP; enzyme: AT18092p (34F4T); in Cytosol
12. Hydrogen Ion + NADH + Etiocholanedione => NAD + Etiocholanolone; enzyme: CG6084, isoform A (34F4T); EC 1.1.1.50; in Cytosol
13. Uridine diphosphate glucuronic acid + Etiocholanolone => Etiocholanolone glucuronide + Uridine 5'-diphosphate; enzyme: UDP-glucuronosyltransferase 1-1 (Ugt49B2, shv, Cyp1, wbl, Hsc70-3, tw, Pdi, CaBP1); EC 2.4.1.17; in Endoplasmic Reticulum Membrane

Proteins:
UDP-glucuronosyltransferase (Ugt49B2, Q9VDA5); Cytochrome P450 4d2 (Cyp4d2, Q9W514); DnaJ homolog shv (shv, Q9VPQ2); Endoplasmic reticulum chaperone BiP (Hsc70-3, Q9VYU3); Protein disulfide-isomerase (Pdi, Q9VUL7); Protein disulfide-isomerase A6 homolog (CaBP1, Q9V438); Peptidyl-prolyl cis-trans isomerase (Cyp1, Q9VXH8); Protein O-mannosyl-transferase 2 (tw, O77437); RH59310p (spidey, Q9W3N1); Reduced adrenal ferredoxin; Oxidized adrenal ferredoxin; Reduced flavoprotein; Oxidized flavoprotein; Dehydrogenase/reductase SDR family protein 7-like (CG7601, Q9Y140); Probable cytochrome P450 12c1, mitochondrial (Cyp12c1, Q9VVR9); CG6084, isoform A (34F4T, Q9VTK9); AT18092p (34F4T, Q8IQF8); Protein windbeutel (wbl, Q4V3T7)

Metabolites:
11b-Hydroxyandrost-4-ene-3,17-dione; 19-Hydroxyandrost-4-ene-3,17-dione; 19-Oxoandrost-4-ene-3,17-dione; Adrenosterone; Androstanedione; Androstenedione; Androsterone; Androsterone glucuronide; Estrone; Etiocholanedione; Etiocholanolone; Etiocholanolone glucuronide; Formic acid; Hydrogen Ion; NAD; NADH; NADP; NADPH; Oxygen; Testosterone; Uridine 5'-diphosphate; Uridine diphosphate glucuronic acid; Water

References:
PMID 10731132, PMID 12537568, PMID 12537572, PMID 12537569, PMID 8514184, PMID 7787847, PMID 22158613, PMID 9770267

Pathway: Androstenedione Metabolism (SMP0087421, PW088440)